Glutathione metabolism - Massilia oculi
KEGG pathway mtim00480
Organism: Massilia oculi (Prokaryotes > Bacteria > Betaproteobacteria > Massilia)
Genes are placed on KEGG's reference pathway by orthology. The organism may not use every step.
Class: Metabolism > Metabolism of other amino acids

## Glutathione biosynthesis, glutamate => glutathione (module M00118, complete in this genome)
1. L-Glutamate => gamma-L-Glutamyl-L-cysteine. ATP + L-Glutamate + L-Cysteine <=> ADP + Orthophosphate + gamma-L-Glutamyl-L-cysteine (R00894, EC 6.3.2.2). Catalysed by glutamate---cysteine ligase: DIR46_13350, gshA (DIR46_10100); glutamate---cysteine ligase / carboxylate-amine ligase: DIR46_25775, DIR46_16940.
2. gamma-L-Glutamyl-L-cysteine => Glutathione. ATP + gamma-L-Glutamyl-L-cysteine + Glycine <=> ADP + Orthophosphate + Glutathione (R00497, EC 6.3.2.3). Catalysed by glutathione synthase: DIR46_10090.

## Further reactions
* 5-Oxoproline => L-Glutamate. ATP + 5-Oxoproline + 2 H2O <=> ADP + Orthophosphate + L-Glutamate (R00251, EC 3.5.2.9). Catalysed by 5-oxoprolinase (ATP-hydrolysing): DIR46_01090.
* Glutathione => Glutathione disulfide. Hydrogen peroxide + 2 Glutathione <=> Glutathione disulfide + 2 H2O (R00274, EC 1.11.1.9). Catalysed by glutathione peroxidase: DIR46_13530, DIR46_09445.
* Glutathione => Cys-Gly + L-Glutamate. Glutathione + H2O <=> Cys-Gly + L-Glutamate (R00494, EC 3.4.19.13). Catalysed by gamma-glutamyltranspeptidase / glutathione hydrolase: ggt (DIR46_05820), ggt (DIR46_09120).
* Cys-Gly => Glycine + L-Cysteine. Cys-Gly + H2O <=> L-Cysteine + Glycine (R00899, EC 3.4.11.1, 3.4.11.2, 3.4.13.-). Catalysed by leucyl aminopeptidase: DIR46_05365; aminopeptidase N: pepN (DIR46_02715), DIR46_18000; dipeptidase D: DIR46_06735.
* Glutathione + L-Amino acid => (5-L-Glutamyl)-L-amino acid + Cys-Gly. Glutathione + L-Amino acid <=> Cys-Gly + (5-L-Glutamyl)-L-amino acid (R01262, EC 2.3.2.2). Catalysed by gamma-glutamyltranspeptidase / glutathione hydrolase: ggt.
* RX + Glutathione => R-S-Glutathione. RX + Glutathione <=> Halide + R-S-Glutathione (R03522, EC 2.5.1.18). Catalysed by glutathione S-transferase: DIR46_12490, DIR46_15465, DIR46_15505, DIR46_21830, DIR46_13435.
* R-S-Glutathione => R-S-Cysteinylglycine + L-Glutamate. R-S-Glutathione + H2O <=> R-S-Cysteinylglycine + L-Glutamate (R03916, EC 2.3.2.2). Catalysed by gamma-glutamyltranspeptidase / glutathione hydrolase: ggt.
* R-S-Cysteinylglycine => S-Substituted L-cysteine + Glycine. R-S-Cysteinylglycine + H2O <=> S-Substituted L-cysteine + Glycine (R04951, EC 3.4.11.1, 3.4.11.2, 3.4.13.-). Catalysed by leucyl aminopeptidase: DIR46_05365; aminopeptidase N: pepN, DIR46_18000; dipeptidase D: DIR46_06735.
* Glutathione <=> Cys-Gly + 5-Oxoproline (R11861, EC 4.3.2.7). Catalysed by glutathione-specific gamma-glutamylcyclotransferase: DIR46_21200.
* Glutathione => Glutathione disulfide. 2 Glutathione + ROOH <=> Glutathione disulfide + H2O + ROH (R12578, EC 1.11.1.27). Catalysed by glutathione-dependent peroxiredoxin: DIR46_04575; glutaredoxin/glutathione-dependent peroxiredoxin: DIR46_08905.
* NADP+ => NADPH. Isocitrate + NADP+ <=> 2-Oxoglutarate + CO2 + NADPH + H+ (R00267, EC 1.1.1.42). Catalysed by isocitrate dehydrogenase: DIR46_05490, DIR46_05520.
* NADP+ => NADPH. beta-D-Glucose 6-phosphate + NADP+ <=> D-Glucono-1,5-lactone 6-phosphate + NADPH + H+ (R02736, EC 1.1.1.363, 1.1.1.49). Catalysed by glucose-6-phosphate 1-dehydrogenase: zwf (DIR46_19640), zwf (DIR46_25220).
* Putrescine => Spermidine. S-Adenosylmethioninamine + Putrescine <=> 5'-Methylthioadenosine + Spermidine (R01920, EC 2.5.1.16). Catalysed by spermidine synthase: DIR46_03965.
* Cadaverine => Aminopropylcadaverine. S-Adenosylmethioninamine + Cadaverine <=> 5'-Methylthioadenosine + Aminopropylcadaverine (R08359, EC 2.5.1.16). Catalysed by spermidine synthase: DIR46_03965.

## Modules complete in this genome
* Glutathione biosynthesis, glutamate => glutathione (M00118)
